Cationic antimicrobial peptide (CAMP) resistance - Caldicellulosiruptor saccharolyticus
KEGG pathway csc01503
Organism: Caldicellulosiruptor saccharolyticus (Prokaryotes > Bacteria > other Bacillota > Caldicellulosiruptor)
Projected from a reference pathway through KEGG orthologs, so not all of it need apply to this organism.
Class: Human Diseases > Drug resistance: antimicrobial

[Genes]
Csac_0453: cell wall hydrolase/autolysin [K01448; EC 3.5.1.28]
Csac_1514: N-acetylmuramoyl-L-alanine amidase [K01448; EC 3.5.1.28]
Csac_1532: cell wall hydrolase/autolysin [K01448; EC 3.5.1.28]
Csac_2001: 2-alkenal reductase [K04771; EC 3.4.21.107]
Csac_2307: 2-alkenal reductase [K04771; EC 3.4.21.107]
